Pathway: Benzoate degradation - Ruegeria conchae
KEGG pathway rcon00362
Organism: Ruegeria conchae (Prokaryotes > Bacteria > Alphaproteobacteria > Ruegeria)
Projected from a reference pathway through KEGG orthologs, so not all of it need apply to this organism.
Class: Metabolism > Xenobiotics biodegradation and metabolism

Catechol ortho-cleavage, catechol => 3-oxoadipate (module M00568, partly present):
Step 1: Catechol => cis,cis-Muconate. Reaction R00817. No gene is listed for this step.
Step 2: cis,cis-Muconate <=> (S)-5-Oxo-2,5-dihydrofuran-2-acetate (R06989, EC 5.5.1.1). Catalysed by muconate cycloisomerase: K3740_22660.
Step 3: (S)-5-Oxo-2,5-dihydrofuran-2-acetate <=> 2-Oxo-2,3-dihydrofuran-5-acetate. Reaction R06990. No gene is listed for this step.
Step 4: 2-Oxo-2,3-dihydrofuran-5-acetate => 3-Oxoadipate. 2-Oxo-2,3-dihydrofuran-5-acetate + H2O <=> 3-Oxoadipate (R02991, EC 3.1.1.24). Catalysed by 3-oxoadipate enol-lactonase: pcaD (K3740_14605).

Further reactions:
* Cyclohexane-1-carboxylate => trans-4-Hydroxycyclohexanecarboxylate. Cyclohexane-1-carboxylate + 2 Reduced ferredoxin + Oxygen + 2 H+ <=> trans-4-Hydroxycyclohexanecarboxylate + 2 Oxidized ferredoxin + H2O (R13327, EC 1.14.15.40). Catalysed by 3-phenylpropionate/trans-cinnamate dioxygenase ferredoxin reductase component: K3740_16735; ferredoxin, 2Fe-2S: K3740_06420.
* Benzene-1,2,4-triol => 3-Hydroxy-cis,cis-muconate. Benzene-1,2,4-triol + Oxygen <=> 3-Hydroxy-cis,cis-muconate (R04061, EC 1.13.11.37). Catalysed by hydroxyquinol 1,2-dioxygenase: K3740_03045.
* 3-Oxoadipyl-CoA => Succinyl-CoA + Acetyl-CoA. Succinyl-CoA + Acetyl-CoA <=> CoA + 3-Oxoadipyl-CoA (R00829, EC 2.3.1.174). Catalysed by 3-oxoadipyl-CoA thiolase: pcaF (K3740_14850).
* 2-Carboxy-2,5-dihydro-5-oxofuran-2-acetate <=> 2-Oxo-2,3-dihydrofuran-5-acetate. 2-Carboxy-2,5-dihydro-5-oxofuran-2-acetate <=> 2-Oxo-2,3-dihydrofuran-5-acetate + CO2 (R03470, EC 4.1.1.44). Catalysed by 4-carboxymuconolactone decarboxylase: K3740_11930, K3740_13690.
* 3-Hydroxypimeloyl-CoA => 3-Oxopimeloyl-CoA. 3-Hydroxypimeloyl-CoA + NAD+ <=> 3-Oxopimeloyl-CoA + NADH + H+ (R05305, EC 1.1.1.35). Catalysed by 3-hydroxyacyl-CoA dehydrogenase / enoyl-CoA hydratase / 3-hydroxybutyryl-CoA epimerase: K3740_05565; 3-hydroxyacyl-CoA dehydrogenase: K3740_14860.
* Glutaryl-CoA => Crotonoyl-CoA. Glutaryl-CoA + Electron-transferring flavoprotein <=> Crotonoyl-CoA + Reduced electron-transferring flavoprotein + CO2 (R02488, EC 1.3.8.6). Catalysed by glutaryl-CoA dehydrogenase: K3740_08510.
* Crotonoyl-CoA => (S)-3-Hydroxybutanoyl-CoA. (S)-3-Hydroxybutanoyl-CoA <=> Crotonoyl-CoA + H2O (R03026, EC 4.2.1.17). Catalysed by 3-hydroxyacyl-CoA dehydrogenase / enoyl-CoA hydratase / 3-hydroxybutyryl-CoA epimerase: K3740_05565.
* (S)-3-Hydroxybutanoyl-CoA => Acetoacetyl-CoA. (S)-3-Hydroxybutanoyl-CoA + NADP+ <=> Acetoacetyl-CoA + NADPH + H+ (R01976, EC 1.1.1.157). Catalysed by 3-hydroxybutyryl-CoA dehydrogenase: K3740_04180.
* Acetoacetyl-CoA => Acetyl-CoA. 2 Acetyl-CoA <=> CoA + Acetoacetyl-CoA (R00238, EC 2.3.1.9). Catalysed by acetyl-CoA C-acetyltransferase: K3740_01325, K3740_05575, K3740_15790, K3740_19225.
